A KEGG organism pathway
Organism: Pectobacterium wasabiae (Prokaryotes > Bacteria > Enterobacteria > Pectobacterium)
Genes are placed on KEGG's reference pathway by orthology. The organism may not use every step.

[Reaction sequence 1 (genes listed for only part of it)]
1) L-Tyrosine => (2S)-3-(4-Hydroxyphenyl)-2-isocyanopropanoate. L-Tyrosine + D-Ribulose 5-phosphate <=> (2S)-3-(4-Hydroxyphenyl)-2-isocyanopropanoate + Hydroxyacetone + Formaldehyde + Orthophosphate + H2O (R12150, EC 4.1.99.24). Catalysed by L-tyrosine isonitrile synthase: A7983_12890.
2) (2S)-3-(4-Hydroxyphenyl)-2-isocyanopropanoate => (2E)-3-(4-Hydroxyphenyl)-2-isocyanoprop-2-enoate. (2S)-3-(4-Hydroxyphenyl)-2-isocyanopropanoate + 2-Oxoglutarate + Oxygen <=> (2E)-3-(4-Hydroxyphenyl)-2-isocyanoprop-2-enoate + Succinate + CO2 + H2O (R12081, EC 1.14.20.9). Catalysed by L-tyrosine isonitrile desaturase/decarboxylase: A7983_12895.
3) (2E)-3-(4-Hydroxyphenyl)-2-isocyanoprop-2-enoate => Paerucumarin. Reaction R12884. No gene is listed for this step.

This pathway is Biosynthesis of various other secondary metabolites - Pectobacterium wasabiae.
KEGG pathway pws00997
Class: Metabolism > Biosynthesis of other secondary metabolites
